Organism: Paraburkholderia megapolitana. Proteins placed by automatic annotation (unreviewed entries).

Other members. Genes: SAMN05192543_106203 (A0A1I3Q4I5)

Pathway: bacterial cellulose biosynthesis (glycan metabolism) in Paraburkholderia megapolitana.
